Vitamin D-sensitive calcium signaling in depression
Organism: Canis familiaris. WikiPathways WP4698.
This pathway was inferred from Homo sapiens pathway WP4698.gpml (WP4698_r142384) with a 91.0% conversion rate.
Classified as: altered calcium/calcium-mediated signaling pathway; neuron; hepatocyte; epidermal cell; mental depression

Depression has been linked to (lack of) sunlight exposure and raised intracellular calcium levels. In this pathway, the role of the vitamin D pathway in calcium signaling in depression is shown. Active 1,25-dihydroxy-vitamin D3 is formed from 7-dehydrocholesterol by multiple conversion steps. It associates with RXR and VDR in the nucleus, which stimulates transcription of VDR target genes, resulting in lower intracellular calcium levels. Less sunlight exposure results in lower 1,25-dihydroxyvitamin D3 levels and therefore higher calcium levels.

How the pathway is wired:
- 7-Dehydrocholesterol is converted to Vitamin D3 (catalysed by Sunlight)
- Vitamin D3 -- Vitamin D3
- Vitamin D3 is converted to 25(OH)D3 (catalysed by CYP27A1)
- 25(OH)D3 is converted to 1,25-(OH)2D3 (catalysed by CYP27B1)
- 1,25-(OH)2D3 binds VDR:1,25-(OH)2D3 complex
- VDR:1,25-(OH)2D3 complex leads to VDR:1,25-(OH)2D3:RXRA complex
- VDR:1,25-(OH)2D3:RXRA complex binds VDRE [nucleus]
- VDRE [nucleus] inhibits (Inflammatory cytokines, TPH1, CACNA1C)
- VDRE [nucleus] stimulates (KDM1B, KDM3A, KDM6B, KDM1A)
- VDRE [nucleus] stimulates (TPH2, IFT27 (PVALB), SLC8A1, CALB1, NFE2L2, PMCA)
- VDRE [nucleus] -> VDR target genes [nucleus] (transcription/translation)
- Ketamine inhibits GRIN2B:GRIN2D:GRIN2C:GRIN1:GRIN2A complex
- GRIN2B:GRIN2D:GRIN2C:GRIN1:GRIN2A complex leads to Ca²⁺
- Ca²⁺ leads to mitochondria
- Ca²⁺ binds CALB1:Ca²⁺ complex
- Ca²⁺ leads to Calcium pump
- Ca²⁺ -- Depression
- Calcium pump leads to Ca²⁺ [ER]
- Ca²⁺ [ER] leads to (ITPR3, ITPR1, ITPR2)
- (ITPR3, ITPR1, ITPR2) leads to Ca²⁺
- Glutamate stimulates GRIN2B:GRIN2D:GRIN2C:GRIN1:GRIN2A complex
- Glutamate stimulates GRM5
- GRM5 -- PLC
- Ca²⁺ leads to GRIN2B:GRIN2D:GRIN2C:GRIN1:GRIN2A complex
- Ca²⁺ leads to CACNA1C
- CACNA1C leads to Ca²⁺
- Acetylcholine stimulates CHRM1
- CHRM1 -- PLC
- Na⁺ leads to SLC8A1
- SLC8A1 leads to Ca²⁺
- SLC8A1 leads to Na⁺
- (KCNQ2, KCNQ3) -- PIP2
- PIP2 is converted to Inositol 1,4,5-trisphosphate + Diacylglycerol (catalysed by PLC)
- Inositol 1,4,5-trisphosphate stimulates (ITPR3, ITPR1, ITPR2)
- Ca²⁺ leads to (ATP2B4, ATP2B3, ATP2B2, ATP2B1)
- Ca²⁺ leads to SLC8A1
- (ATP2B4, ATP2B3, ATP2B2, ATP2B1) leads to Ca²⁺
- Open leads to K⁺
- RXRA binds VDR:1,25-(OH)2D3 complex (PMID 31867158)
- Li⁺ inhibits Inositol 1,4,5-trisphosphate
- VDR stimulates mitochondria
- BCL2 inhibits (ITPR3, ITPR1, ITPR2)
- Superoxide [mitochondria] is converted to H2O2
- H2O2 stimulates (ITPR3, ITPR1, ITPR2)
- NFE2L2 [nucleus] leads to NFE2L2 [nucleus]
- NFE2L2 [nucleus] binds ARE [nucleus]
- ARE [nucleus] -> Antioxidant genes [nucleus] (transcription/translation)
- ARE (NFE2L2) stimulates (GGT1, G6PD, GSR, GPX, GCLC)
- (GGT1, G6PD, GSR, GPX, GCLC) inhibits H2O2

Members (36): GGT1, RXRA, ATP2B4, ATP2B3, ITPR3, G6PD, KDM1B, GSR, CHRM1, KDM3A, GCLC, TPH2, GRIN2B, KDM6B, GRIN2D, ITPR1, CALB1, ATP2B2, PVALB, GRIN2C, TPH1, GRIN1, KDM1A, ITPR2, ATP2B1, CYP27A1, GRM5, GRIN2A, KCNQ2, VDR, KCNQ3, SLC8A1, BCL2, CYP27B1, NFE2L2, CACNA1C

Compounds: Inositol 1,4,5-trisphosphate (HMDB0001498), Ketamine (HMDB0015352), Diacylglycerol (CHEBI:18035), Glutamate (CHEBI:14321), Acetylcholine (CHEBI:15355), PIP2 (CHEBI:18348), H2O2 (CHEBI:16240), Na⁺ (CHEBI:29101), Superoxide (CHEBI:18421), 25(OH)D3 (HMDB0003550), Vitamin D3 (CHEBI:28940), K⁺ (CHEBI:29103), Ca²⁺ (CHEBI:29108), Li⁺ (CHEBI:49713), 7-Dehydrocholesterol (CHEBI:17759), 1,25-(OH)2D3 (HMDB0000876)

Linked pathways: Vitamin D pathway
Diagram labels: Skin; Hepatocyte; Hyperpolarization; Depolarization; M-current; Shut; NMDA receptor; Demethylases; InsP3R; Nucleus; Endoplasmic reticulum; Neuron
Notes on components:
- Inflammatory cytokines: See https://en.wikipedia.org/wiki/Inflammatory_cytokine
- PLC: Assumed to be Phospholipase C
- PMCA: Plasma membrane Ca2+-ATPases (PMCAs)
Literature for components:
- PMCA: PMID 30190470
References:
- Xuan Qin et al. (2019) Role of vitamin D receptor in the regulation of CYP3A gene expression Acta Pharmaceutica Sinica B. PMID 31867158
- Gong D et al. (2018) Structure of the human plasma membrane Ca(2+)-ATPase 1 in complex with its obligatory subunit neuroplastin. Nat Commun. PMID 30190470
- Berridge MJ (2017) Vitamin D and Depression: Cellular and Regulatory Mechanisms. Pharmacol Rev. PMID 28202503